XMP biosynthesis via salvage pathway in Phascolarctobacterium succinatutens YIT 12067

Class: Purine metabolism. Proteins placed by automatic annotation (unreviewed entries).

Sub-pathway: XMP from xanthine
Step 1 of 1: xanthine phosphoribosyltransferase (EC 2.4.2.22). Genes: xpt (HMPREF9443_00821, E8LD96)
  XMP + diphosphate = xanthine + 5-phospho-alpha-D-ribose 1-diphosphate [RHEA:10800]
